Pathway: Amino sugar and nucleotide sugar metabolism - Plautia stali symbiont
KEGG pathway psts00520
Organism: Plautia stali symbiont (Prokaryotes > Bacteria > Enterobacteria > unclassified Enterobacteriaceae)
Derived from the reference map by orthology, which does not show that the pathway is active here.
Only part of this genome's gene assignments is listed here.
Class: Metabolism > Glycan biosynthesis and metabolism

UDP-MurNAc biosynthesis, Fru-6P => UDP-MurNAc (module M00995, complete in this genome)
(1) D-Fructose 6-phosphate => D-Glucosamine 6-phosphate. L-Glutamine + D-Fructose 6-phosphate <=> L-Glutamate + D-Glucosamine 6-phosphate (R00768, EC 2.6.1.16). Catalysed by glutamine---fructose-6-phosphate transaminase (isomerizing): E05_28920.
(2) D-Glucosamine 6-phosphate <=> alpha-D-Glucosamine 1-phosphate. alpha-D-Glucosamine 1-phosphate <=> D-Glucosamine 6-phosphate (R02060, EC 5.4.2.10). Catalysed by phosphoglucosamine mutase: E05_19190.
(3) alpha-D-Glucosamine 1-phosphate => N-Acetyl-alpha-D-glucosamine 1-phosphate. Acetyl-CoA + alpha-D-Glucosamine 1-phosphate <=> CoA + N-Acetyl-alpha-D-glucosamine 1-phosphate (R05332, EC 2.3.1.157). Catalysed by bifunctional UDP-N-acetylglucosamine pyrophosphorylase / glucosamine-1-phosphate N-acetyltransferase: E05_28930.
(4) N-Acetyl-alpha-D-glucosamine 1-phosphate => UDP-N-acetyl-alpha-D-glucosamine. UTP + N-Acetyl-alpha-D-glucosamine 1-phosphate <=> Diphosphate + UDP-N-acetyl-alpha-D-glucosamine (R00416, EC 2.7.7.23). Catalysed by bifunctional UDP-N-acetylglucosamine pyrophosphorylase / glucosamine-1-phosphate N-acetyltransferase: E05_28930.
(5) UDP-N-acetyl-alpha-D-glucosamine => UDP-N-acetyl-3-(1-carboxyvinyl)-D-glucosamine. Phosphoenolpyruvate + UDP-N-acetyl-alpha-D-glucosamine <=> UDP-N-acetyl-3-(1-carboxyvinyl)-D-glucosamine + Orthophosphate (R00660, EC 2.5.1.7). Catalysed by UDP-N-acetylglucosamine 1-carboxyvinyltransferase: E05_19510.
(6) UDP-N-acetyl-3-(1-carboxyvinyl)-D-glucosamine => UDP-N-acetylmuramate. UDP-N-acetylmuramate + NAD+ <=> UDP-N-acetyl-3-(1-carboxyvinyl)-D-glucosamine + NADH + H+ (R03191, EC 1.3.1.98). Catalysed by UDP-N-acetylmuramate dehydrogenase: E05_01070. Alternatively: UDP-N-acetylmuramate + NADP+ <=> UDP-N-acetyl-3-(1-carboxyvinyl)-D-glucosamine + NADPH + H+ (R03192, EC 1.3.1.98). Catalysed by UDP-N-acetylmuramate dehydrogenase: E05_01070.

UDP-Glc biosynthesis, Glc => UDP-Glc (module M00549, complete in this genome)
(1) alpha-D-Glucose => alpha-D-Glucose 6-phosphate. ATP + alpha-D-Glucose <=> ADP + alpha-D-Glucose 6-phosphate (R01786, EC 2.7.1.2). Catalysed by glucokinase: E05_18590.
(2) alpha-D-Glucose 6-phosphate <=> D-Glucose 1-phosphate. D-Glucose 1-phosphate <=> alpha-D-Glucose 6-phosphate (R00959, EC 5.4.2.2). Catalysed by phosphoglucomutase: E05_07960.
(3) D-Glucose 1-phosphate <=> UDP-glucose. UTP + D-Glucose 1-phosphate <=> Diphosphate + UDP-glucose (R00289, EC 2.7.7.9). Catalysed by UTP--glucose-1-phosphate uridylyltransferase: E05_15860, E05_49680.

GDP-Man biosynthesis, Fru-6P => GDP-Man (module M01000, complete in this genome)
(1) D-Fructose 6-phosphate <=> D-Mannose 6-phosphate. D-Mannose 6-phosphate <=> D-Fructose 6-phosphate (R00772, EC 5.3.1.8). Catalysed by mannose-6-phosphate isomerase: E05_13280.
(2) D-Mannose 6-phosphate <=> D-Mannose 1-phosphate (R01818, EC 5.4.2.8). Catalysed by phosphomannomutase: manB (E05_01340).
(3) D-Mannose 1-phosphate <=> GDP-mannose. GTP + D-Mannose 1-phosphate <=> Diphosphate + GDP-mannose (R00885, EC 2.7.7.13). Catalysed by mannose-1-phosphate guanylyltransferase: manC (E05_49660).

UDP-Gal biosynthesis, Gal => UDP-Gal (module M00554, complete in this genome)
(1) alpha-D-Galactose => alpha-D-Galactose 1-phosphate. ATP + alpha-D-Galactose <=> ADP + alpha-D-Galactose 1-phosphate (R01092, EC 2.7.1.6). Catalysed by galactokinase: E05_08490.
(2) alpha-D-Galactose 1-phosphate <=> UDP-alpha-D-galactose. UDP-glucose + alpha-D-Galactose 1-phosphate <=> D-Glucose 1-phosphate + UDP-alpha-D-galactose (R00955, EC 2.7.7.12). Catalysed by UDPglucose--hexose-1-phosphate uridylyltransferase: E05_08500.

UDP-GlcA/GalA biosynthesis, UDP-Glc => UDP-GlcA => UDP-GalA (module M00999, complete in this genome)
(1) UDP-glucose => UDP-glucuronate. UDP-glucose + H2O + 2 NAD+ <=> UDP-glucuronate + 2 NADH + 2 H+ (R00286, EC 1.1.1.22). Catalysed by UDPglucose 6-dehydrogenase: E05_15870.
(2) UDP-glucuronate <=> UDP-D-galacturonate (R01385, EC 5.1.3.6). Catalysed by UDP-glucuronate 4-epimerase: E05_15880.

Further reactions
  UDP-glucose <=> UDP-alpha-D-galactose (R00291, EC 5.1.3.2). Catalysed by UDP-glucose 4-epimerase: E05_49670.
  D-Glucosamine 6-phosphate => D-Fructose 6-phosphate. D-Glucosamine 6-phosphate + H2O <=> D-Fructose 6-phosphate + Ammonia (R00765, EC 3.5.99.6). Catalysed by glucosamine-6-phosphate deaminase: nagB (E05_07850).
  UDP-N-acetyl-alpha-D-glucosamine <=> UDP-N-acetyl-D-mannosamine (R00420, EC 5.1.3.14). Catalysed by UDP-N-acetylglucosamine 2-epimerase (non-hydrolysing): E05_20760.
  N-Acetyl-D-glucosamine 6-phosphate => D-Glucosamine 6-phosphate. N-Acetyl-D-glucosamine 6-phosphate + H2O <=> D-Glucosamine 6-phosphate + Acetate (R02059, EC 3.5.1.25). Catalysed by N-acetylglucosamine-6-phosphate deacetylase: E05_07840.
  N-Acetyl-D-glucosamine => N-Acetyl-D-glucosamine 6-phosphate. Protein N(pi)-phospho-L-histidine + N-Acetyl-D-glucosamine <=> Protein histidine + N-Acetyl-D-glucosamine 6-phosphate (R05199, EC 2.7.1.193). Catalysed by sugar PTS system EIIA component: E05_25510; N-acetylglucosamine PTS system EIICBA or EIICB component: E05_07870.
  Chitobiose => N-Acetyl-D-glucosamine. Chitobiose + H2O <=> 2 N-Acetyl-D-glucosamine (R00022, EC 3.2.1.52). Catalysed by beta-N-acetylhexosaminidase: E05_36640; hexosaminidase: E05_18860.
  N-Acetylmuramic acid 6-phosphate <=> N-Acetyl-D-glucosamine 6-phosphate. (R)-Lactate + N-Acetyl-D-glucosamine 6-phosphate <=> N-Acetylmuramic acid 6-phosphate + H2O (R08555, EC 4.2.1.126). Catalysed by N-acetylmuramic acid 6-phosphate etherase: E05_43960.
  N-Acetylmuramate => N-Acetylmuramic acid 6-phosphate. N-Acetylmuramate + Protein N(pi)-phospho-L-histidine <=> N-Acetylmuramic acid 6-phosphate + Protein histidine (R08559, EC 2.7.1.192). Catalysed by sugar PTS system EIIA component: E05_25510; N-acetylmuramic acid PTS system EIICB component: yfeV (E05_43980).
  alpha-D-Glucose 6-phosphate <=> beta-D-Fructose 6-phosphate (R02740, EC 5.3.1.9). Catalysed by glucose-6-phosphate isomerase: E05_21440.
  alpha-D-Glucose 6-phosphate <=> D-Fructose 6-phosphate (R13199, EC 5.3.1.9). Catalysed by glucose-6-phosphate isomerase: E05_21440.
  D-Glucose 1-phosphate <=> ADP-glucose. ATP + D-Glucose 1-phosphate <=> Diphosphate + ADP-glucose (R00948, EC 2.7.7.27). Catalysed by glucose-1-phosphate adenylyltransferase: E05_21520.
  D-Glucose 1-phosphate => dTDP-glucose. dTTP + D-Glucose 1-phosphate <=> Diphosphate + dTDP-glucose (R02328, EC 2.7.7.24). Catalysed by glucose-1-phosphate thymidylyltransferase: rmlA2 (E05_20730).
  D-Mannose => D-Mannose 6-phosphate. Protein N(pi)-phospho-L-histidine + D-Mannose <=> Protein histidine + D-Mannose 6-phosphate (R02630, EC 2.7.1.191). Catalysed by mannose PTS system EIIAB component: E05_15250; mannose PTS system EIIC component: manY (E05_15240); mannose PTS system EIID component: manZ (E05_15230).
  D-Fructose => D-Fructose 6-phosphate. ATP + D-Fructose <=> ADP + D-Fructose 6-phosphate (R00760, EC 2.7.1.4). Catalysed by fructokinase: E05_38300.
  D-Glucose => alpha-D-Glucose 6-phosphate. Protein N(pi)-phospho-L-histidine + D-Glucose <=> Protein histidine + alpha-D-Glucose 6-phosphate (R02738, EC 2.7.1.199). Catalysed by sugar PTS system EIIA component: E05_25510; glucose PTS system EIICB or EIICBA component: E05_36690, ptsG (E05_36700); maltose/glucose PTS system EIICB component: E05_13220, malX (E05_16430).

Modules complete in this genome
  UDP-Glc biosynthesis, Glc => UDP-Glc (M00549)
  UDP-Gal biosynthesis, Gal => UDP-Gal (M00554)
  UDP-GlcNAc biosynthesis, prokaryotes, Fru-6P => UDP-GlcNAc (M00909)
  UDP-MurNAc biosynthesis, Fru-6P => UDP-MurNAc (M00995)
  UDP-GlcA/GalA biosynthesis, UDP-Glc => UDP-GlcA => UDP-GalA (M00999)
  GDP-Man biosynthesis, Fru-6P => GDP-Man (M01000)
